1,6-anhydro-N-acetylmuramate degradation in Microbacterium saperdae

Class: Amino-sugar metabolism. Proteins placed by automatic annotation (unreviewed entries).

Member: anhydro-N-acetylmuramic acid kinase (EC 2.7.1.170). Genes: anmK (FB560_0011, A0A543BI06)
  1,6-anhydro-N-acetyl-beta-muramate + ATP + H2O = N-acetyl-D-muramate 6-phosphate + ADP + H(+) [RHEA:24952]
